Coenzyme F0 biosynthesis in Actinoplanes awajinensis subsp. mycoplanecinus

Class: Cofactor biosynthesis. Proteins placed by automatic annotation (unreviewed entries).

Member: 5-amino-6-(D-ribitylamino)uracil--L-tyrosine 4-hydroxyphenyl transferase (EC 2.5.1.147); 7,8-didemethyl-8-hydroxy-5-deazariboflavin synthase (EC 4.3.1.32). Genes: fbiC (ADL15_12825, A0A0X3UW31)
  5-amino-6-(D-ribitylamino)uracil + L-tyrosine + S-adenosyl-L-methionine = 5-amino-5-(4-hydroxybenzyl)-6-(D-ribitylimino)-5,6-dihydrouracil + 2-iminoacetate + 5'-deoxyadenosine + L-methionine + H(+) [RHEA:55200]
  5-amino-5-(4-hydroxybenzyl)-6-(D-ribitylimino)-5,6-dihydrouracil + S-adenosyl-L-methionine = 7,8-didemethyl-8-hydroxy-5-deazariboflavin + 5'-deoxyadenosine + L-methionine + NH4(+) + H(+) [RHEA:55204]
